Organism: Intestinimonas butyriciproducens. Proteins placed by automatic annotation (unreviewed entries).

Sub-pathway: IMP from hypoxanthine
Step 1 of 1: hypoxanthine phosphoribosyltransferase (EC 2.4.2.8). Genes: IB211_03215 (A0A0S2W8C7)
  IMP + diphosphate = hypoxanthine + 5-phospho-alpha-D-ribose 1-diphosphate [RHEA:17973]
  GMP + diphosphate = guanine + 5-phospho-alpha-D-ribose 1-diphosphate [RHEA:25424]

Pathway: IMP biosynthesis via salvage pathway (purine metabolism) in Intestinimonas butyriciproducens.
